Protein translocation > nucleus > nucleocytoplasmic transport > nuclear pore complex (NPC) > outer ring > scaffold nucleoporin (ALADIN)
Triticum dicoccoides, MapMan bin assignment (PLAZA 5.0)

Identifier: 23.5.1.1.1.8
Parent bin: Protein translocation > nucleus > nucleocytoplasmic transport > nuclear pore complex (NPC) > outer ring

Genes assigned to this bin (1):
- LOC119300868 (aladin-like)
